Organism: Flammeovirga agarivorans. Proteins placed by automatic annotation (unreviewed entries).

Sub-pathway: sn-glycerol 3-phosphate from glycerol
Step 1 of 1: glycerol kinase (EC 2.7.1.30). Genes: glpK (HGP29_00665, A0A7X8XU20)
  glycerol + ATP = sn-glycerol 3-phosphate + ADP + H(+) [RHEA:21644]

Pathway: glycerol degradation via glycerol kinase pathway (polyol metabolism) in Flammeovirga agarivorans.
